ascorbate glutathione cycle

Organism: Phaseolus vulgaris
Source: CommonbeanCyc enzyme list, placed on PMN pathways by enzyme name (computationally predicted pathway/genome database)

Reaction steps:
1. dehydroascorbate + 2 glutathione => L-ascorbate + glutathione disulfide (EC 1.8.5.1; 1.8.5.1-RXN)
   enzyme: dehydroascorbate reductase, encoded by Phvul.010G153500, Phvul.001G230400, Phvul.008G221800, Phvul.009G078100, Phvul.007G009800
   follows step 4
2. 2 L-ascorbate + hydrogen peroxide + 2 H+ => 2 monodehydroascorbate radical + 2 H2O (EC 1.11.1.11; RXN-3521)
   enzyme: L-ascorbate peroxidase, encoded by Phvul.011G035000, Phvul.008G176700, Phvul.002G107000, Phvul.002G104700, Phvul.009G126500, Phvul.009G093000, Phvul.011G071300
   follows step 3
3. H+ + 2 monodehydroascorbate radical + NADPH => 2 L-ascorbate + NADP+ + 2 H+ (EC 1.6.5; RXN-3522)
   no enzyme is linked to this step in the database
4. 2 monodehydroascorbate radical => L-ascorbate + dehydroascorbate + 2 H+ (RXN-3523; spontaneous)
   follows step 2

Genes (12): Phvul.010G153500, Phvul.001G230400, Phvul.008G221800, Phvul.009G078100, Phvul.007G009800, Phvul.011G035000, Phvul.008G176700, Phvul.002G107000, Phvul.002G104700, Phvul.009G126500, Phvul.009G093000, Phvul.011G071300

Identifier: PWY-2261
Synonyms: hydrogen peroxide detoxification
Pathway class: Reactive Oxygen Species Degradation
Evidence in the reference record: computational

Summary (from the reference record of this pathway):
Many metabolic processes, including respiration, photosynthetic electron transport and oxidation of glycolate in photorespiration, generate active oxygen species such as singleton oxygen and hydrogen peroxide. The toxic singleton oxygen and hydrogen peroxide can damage membrane lipids and certain enzymes and thus interrupt the cell function. The ascorbate-glutathione cycle scavenges hydrogen peroxide. In this cycle, ascorbate and glutathione are not consumed. They transfer reducing power from NADPH and reduce hydrogen peroxide to H2O. Hydrogen peroxide is reduced to H2O by ascorbate peroxidase using ascorbate, which generates monodehydroascorbate. Monodehydroascorbate is a radical. It can be reduced to ascorbate by monodehydroascorbate reductase. If not reduced rapidly, monodehydroascorbate is disproportionated into ascorbate and dehydroascorbate. Dehydroascorbate is reduced to ascorbate by dehydroascorbate reductase using reduced glutathione as the reducing agent. Oxidized glutathione is in-turn reduced by glutathione reductase using NADPH. The ascorbate-glutathione cycle presents in at least four different subcellular locations including the cytosol, chloroplast, mitochondrion and peroxisome. Studies of the Arabidopsis enzymes of the pathway show that the same set of enzymes, including ascorbate peroxidase, monodehydroascorbate reductase and glutathione reductase, are dual targeted to chloroplast and mitochondrion[PMID 12954611].
